A KEGG organism pathway
Organism: Cobetia marina (Prokaryotes > Bacteria > other Gammaproteobacteria > Cobetia)
Genes are placed on KEGG's reference pathway by orthology. The organism may not use every step.

Reaction sequence 1
(1) Acetyl-CoA <=> Acetyl phosphate. Acetyl-CoA + Orthophosphate <=> CoA + Acetyl phosphate (R00230, EC 2.3.1.8). Catalysed by phosphate acetyltransferase: BFX80_04540, BFX80_07620.
(2) Acetyl phosphate <=> Acetate. ATP + Acetate <=> ADP + Acetyl phosphate (R00315, EC 2.7.2.1). Catalysed by acetate kinase: BFX80_07615.

Reaction sequence 2 (genes listed for only part of it)
(1) Acetyl-CoA => Pyruvate. Reaction R01196 or R10866. No gene is listed for this step.
(2) Pyruvate => Phosphoenolpyruvate. ATP + Pyruvate + H2O <=> AMP + Phosphoenolpyruvate + Orthophosphate (R00199, EC 2.7.9.2). Catalysed by pyruvate, water dikinase: BFX80_04800.
(3) Phosphoenolpyruvate => Oxaloacetate. Orthophosphate + Oxaloacetate <=> H2O + Phosphoenolpyruvate + CO2 (R00345, EC 4.1.1.31). Catalysed by phosphoenolpyruvate carboxylase: BFX80_12470.
- Alternative to steps 2-3: Pyruvate => Oxaloacetate. ATP + Pyruvate + HCO3- <=> ADP + Orthophosphate + Oxaloacetate (R00344, EC 6.4.1.1). Catalysed by pyruvate carboxylase subunit A: BFX80_12965; pyruvate carboxylase subunit B: BFX80_12960.
(4) Oxaloacetate => (S)-Malate. Reaction R00342. No gene is listed for this step.
(5) (S)-Malate <=> Fumarate. (S)-Malate <=> Fumarate + H2O (R01082, EC 4.2.1.2). Catalysed by fumarate hydratase, class I: BFX80_08035; fumarate hydratase, class II: aspA (BFX80_05210).
(6) Fumarate <=> Succinate. Quinone + Succinate <=> Hydroquinone + Fumarate (R02164, EC 1.3.5.1). Catalysed by succinate dehydrogenase flavoprotein subunit: BFX80_14590; succinate dehydrogenase iron-sulfur subunit: BFX80_14585; succinate dehydrogenase cytochrome b subunit: BFX80_14600; succinate dehydrogenase membrane anchor subunit: BFX80_14595.
(7) Succinate => Succinyl-CoA. ATP + Succinate + CoA <=> ADP + Orthophosphate + Succinyl-CoA (R00405, EC 6.2.1.5). Catalysed by succinyl-CoA synthetase alpha subunit: BFX80_14560; succinyl-CoA synthetase beta subunit: BFX80_14565.
(8) Succinyl-CoA => 2-Oxoglutarate. Reaction R01197. No gene is listed for this step.
(9) 2-Oxoglutarate => Isocitrate. Isocitrate + NADP+ <=> 2-Oxoglutarate + CO2 + NADPH + H+ (R00267, EC 1.1.1.42). Catalysed by isocitrate dehydrogenase: BFX80_03605.
(10) Isocitrate => cis-Aconitate. Isocitrate <=> cis-Aconitate + H2O (R01900, EC 4.2.1.3). Catalysed by aconitate hydratase: BFX80_01545; aconitate hydratase 2 / 2-methylisocitrate dehydratase: BFX80_04820.
(11) cis-Aconitate => Citrate. Citrate <=> cis-Aconitate + H2O (R01325, EC 4.2.1.3). Catalysed by aconitate hydratase: BFX80_01545; aconitate hydratase 2 / 2-methylisocitrate dehydratase: BFX80_04820.
(12) Citrate => (3S)-Citryl-CoA. Reaction R01322. No gene is listed for this step.
(13) (3S)-Citryl-CoA => Oxaloacetate + Acetyl-CoA. Reaction R00354. No gene is listed for this step.

Further reactions
- Acetyl-CoA => Malonyl-CoA. ATP + Acetyl-CoA + HCO3- <=> ADP + Orthophosphate + Malonyl-CoA (R00742, EC 6.4.1.2). Catalysed by acetyl-CoA carboxylase, biotin carboxylase subunit: BFX80_13105; acetyl-CoA carboxylase carboxyl transferase subunit alpha: BFX80_01695; acetyl-CoA carboxylase carboxyl transferase subunit beta: BFX80_12065; acetyl-CoA carboxylase biotin carboxyl carrier protein: BFX80_13100.
- Acetoacetyl-CoA => Acetyl-CoA. 2 Acetyl-CoA <=> CoA + Acetoacetyl-CoA (R00238, EC 2.3.1.9). Catalysed by acetyl-CoA C-acetyltransferase: BFX80_14370, BFX80_16410.
- 10-Formyltetrahydrofolate => 5,10-Methenyltetrahydrofolate. 5,10-Methenyltetrahydrofolate + H2O <=> 10-Formyltetrahydrofolate + H+ (R01655, EC 3.5.4.9). Catalysed by methylenetetrahydrofolate dehydrogenase (NADP+) / methenyltetrahydrofolate cyclohydrolase: BFX80_04865, BFX80_10255.
- 5,10-Methenyltetrahydrofolate => 5,10-Methylenetetrahydrofolate. 5,10-Methylenetetrahydrofolate + NADP+ <=> 5,10-Methenyltetrahydrofolate + NADPH (R01220, EC 1.5.1.5). Catalysed by methylenetetrahydrofolate dehydrogenase (NADP+) / methenyltetrahydrofolate cyclohydrolase: BFX80_04865, BFX80_10255.
- 5,10-Methylenetetrahydrofolate => 5-Methyltetrahydrofolate. 5-Methyltetrahydrofolate + NAD+ <=> 5,10-Methylenetetrahydrofolate + NADH + H+ (R07168, EC 1.5.1.54). Catalysed by methylenetetrahydrofolate reductase (NADH): BFX80_00425, BFX80_06265.
- Acetate => Acetyl-CoA. ATP + Acetate + CoA <=> AMP + Diphosphate + Acetyl-CoA (R00235, EC 6.2.1.1). Catalysed by acetyl-CoA synthetase: BFX80_14360, BFX80_02550.

The pathway described above: Carbon fixation pathways in prokaryotes - Cobetia marina
KEGG pathway cmai00720
Class: Metabolism > Energy metabolism

Carbon fixation is an important pathway for autotrophs living in various environments. Plants and cyanobacteria fix CO2 as organic compounds using solar energy mainly by the reductive pentose phosphate cycle (also called Calvin cycle, Calvin-Benson cycle, or Calvin-Benson-Bassham cycle). There are, at least, five additional carbon fixation pathways known to exist in autotrophic bacteria and archaea, which differ in reducing compounds, energy source, and oxygen sensitivity of enzymes. (i) The reductive citric acid cycle (Arnon-Buchanan cycle) is found in microaerophiles and anaerobes, such as green sulfur bacteria. In one complete turn of this cycle, four molecules of CO2 are fixed by the enzymes that are sensitive to oxygen, resulting in the production of one molecule of oxaloacetate, which is itself an intermediate of the cycle. (ii) The reductive acetyl-CoA pathway (Wood-Ljungdahl pathway) is found in strictly anaerobic bacteria and archaea (Proteobacteria, Planctomycetes, Spirochaetes, and Euryarchaeota), some of which are methane-forming. A bifunctional enzyme, carbon monoxide dehydrogenase/acetyl-CoA synthase, catalyzes the reactions from CO2 to CO and from CO2 to a methyl group, and then to generate acetyl-CoA. (iii) The 3-hydroxypropionate bicycle is found in some green non-sulphur bacteria of the family Chloroflexaceae. In one complete turn of this bicycle, three molecules of bicarbonate are converted into one molecule of pyruvate. In addition, this bicycle provides the secondary benefit of useful intermediates for biosynthesis: acetyl-CoA, glyoxylate, and succinyl-CoA. (iv) The hydroxypropionate-hydroxybutyrate cycle is found in aerobic Crenarchaeota, Acidianus, Metallosphaera, and Sulfolobales. Some of the intermediates and the carboxylation reactions are the same as in the 3-hydroxypropionate bicycle. One complete turn of this cycle generates two molecules of acetyl-CoA, one of which is reutilized in the the cycle and the other is removed for cell material biosynthesis. (v) The dicarboxylate-hydroxybutyrate cycle was named after its intermediates: succinate (a kind of dicarboxylate) and hydroxybutyrate. This cycle has been found only in Ignicoccus hospitals, a strictly anaerobic hyperthermophilic archaea. Recent genome study suggests that this cycle may exist in Desulfurococcales (to which Ignicoccus belongs) and Thermoproteales (a taxon close to the origin of archaea). The first half of the cycle, from acetyl-CoA to succinate-CoA, corresponds to the reductive citric acid cycle and the latter half of the cycle, from succinate-CoA to two molecules of acetyl-CoA, corresponds to the hydroxypropionate-hydroxybutyrate cycle.

Modules complete in this genome
- Phosphate acetyltransferase-acetate kinase pathway, acetyl-CoA => acetate (M00579)
